Pathway: Degradation of flavonoids - Bacillus aerophilus
KEGG pathway baer00946
Organism: Bacillus aerophilus (Prokaryotes > Bacteria > Bacilli > Bacillus)
The steps and any description are KEGG's general ones. This genome's genes are matched to them by orthology.
Class: Metabolism > Biosynthesis of other secondary metabolites

Reactions:
Genistein + ATP + H2O <=> Genistein 7-O-phosphate + AMP + Orthophosphate (R13681, EC 2.7.9.7). Catalysed by phenolic phosphate synthase: BAE_04725.
Genistein + ATP + H2O <=> Genistein 4'-O-phosphate + AMP + Orthophosphate (R13682, EC 2.7.9.7). Catalysed by phenolic phosphate synthase: BAE_04725.
